Type II secretion/Type IV pili in Dokdonella koreensis DS-123

Genome GCF_001632775.1 (Gammaproteobacteria); 23 of 27 orthologous groups present.

- FimT, Type IV pilus assembly protein FimT or FimU (COG4970): I596_RS02375 (WP_067643638.1, 207 aa), I596_RS03505 (WP_083965344.1, 152 aa), I596_RS11700 (WP_067648038.1, 181 aa)
- GspC, Type II secretion system/type IV pili GspC/PulC/PilP protein, contains PDZ domain (COG3031): I596_RS02730 (WP_190278971.1, 297 aa)
- GspD, Type II/type III secretion systems/type IV pilus secretin GspD/PulD/PilQ/YscC/InvG/EscC/HrcC,GspD/ SctC family (COG1450): I596_RS02725 (WP_067643830.1, 685 aa), I596_RS03540 (WP_223303909.1, 764 aa)
- GspE, Type II secretion system/type IV pilus assembly ATPase GspE/PulE/PilB (COG2804): I596_RS02720 (WP_067643827.1, 492 aa), I596_RS03490 (WP_223303949.1, 553 aa), I596_RS11845 (WP_067651867.1, 571 aa), I596_RS17370 (WP_067650871.1, 606 aa)
- GspF, Type II secretion system/type IV pilus membrane platform protein GspF/PulF/PilC (COG1459): I596_RS03495 (WP_067644261.1, 405 aa), I596_RS11850 (WP_067648114.1, 430 aa), I596_RS14270 (WP_067649313.1, 402 aa)
- GspL, Type II secretion system/type IV pilus alignment protein GspL/PulL/PilM (COG4972): I596_RS09850 (WP_067647133.1, 352 aa)
- GspM, Type II secretion system/type IV pilus alignment protein GspM/PulM/PilN (COG3166): I596_RS03525 (WP_083965345.1, 390 aa), I596_RS09845 (WP_067647130.1, 254 aa)
- GspN, Type II secretion system protein GspN/PulN (COG6001): I596_RS03835 (WP_067644439.1, 255 aa)
- GspO, Type II secretion system/type IV prepilin peptidase GspO/PulO/PilD (COG1989): I596_RS11855 (WP_067648117.1, 288 aa)
- GspO, Type II secretion system/type IV prepilin peptidase GspO/PulO/PilD (COG2165): I596_RS03500 (WP_067644264.1, 144 aa), I596_RS12885 (WP_067651924.1, 148 aa)
- ComE, Type II secretion system/DNA uptake membrane channel ComE/HofQ (COG4796): I596_RS09830 (WP_223303806.1, 757 aa)
- PulJ, Type II secretion system protein PulJ/XcpW (COG4795): I596_RS12900 (WP_190278906.1, 214 aa)
- PilO, Type II secretion system/type IV pilus alignment protein PilO (COG3167): I596_RS09840 (WP_067647128.1, 240 aa)
- FimV, Type IV pilus assembly protein FimV (COG3170): I596_RS09100 (WP_067646738.1, 845 aa)
- PilA, Type IV pilus major pilin PilA (COG4969): I596_RS11840 (WP_067648111.1, 156 aa), I596_RS18110 (WP_083965547.1, 129 aa)
- PilE, Type IV pilus minor pilin/pseudopilin PilE (COG4968): I596_RS18665 (WP_067643622.1, 135 aa)
- PilF, Type IV pilus assembly pilotin PilF, contains TPR repeats (COG3063): I596_RS06350 (WP_067645587.1, 258 aa), I596_RS07135 (WP_190279010.1, 699 aa), I596_RS11710 (WP_067648041.1, 879 aa), I596_RS11980 (WP_067648185.1, 875 aa), I596_RS13285 (WP_067648843.1, 951 aa), I596_RS17190 (WP_067650770.1, 696 aa), I596_RS17230 (WP_067650788.1, 965 aa)
- PilJ, PilJ domain of type IV pilus chemoreceptor PilJ (COG6004): I596_RS03690 (WP_067644365.1, 676 aa)
- PilT, Type IV pilus retraction ATPase PilT/PilU (COG2805): I596_RS03275 (WP_067644144.1, 345 aa)
- PilV, Type IV pilus minor pilin/pseudopilin PilV (COG4967): I596_RS02370 (WP_190278966.1, 176 aa), I596_RS03510 (WP_150131995.1, 205 aa), I596_RS12895 (WP_067648650.1, 124 aa)
- PilW, Type IV pilus minor pilin/pseudopilin PilW (COG4966): I596_RS02365 (WP_067643630.1, 431 aa)
- PilX, Type IV pilus assembly protein PilX (COG4726): I596_RS02360 (WP_150131977.1, 225 aa)
- PilY1, Type IV pilus tip-associated adhesin PilY1 (COG3419): I596_RS02355 (WP_067643625.1, 1217 aa)
Not found in this genome: EpsS (COG6003), GspS (COG6002), PilX2 (COG6006), PilY2 (COG6005)
